Lysine degradation II

Organism: Coffea canephora
Source: Plant Reactome R-CCN-1119365

Inferred computationally, by protein orthology, from the curated rice pathway; names of forms and residue numbers follow that pathway's proteins.

Part of: Amino acid catabolism

Steps (the source gives no order):

1. NADPH + L-Lys + alpha-ketoglutarate-----> SACN + H2O + NADP+
Inputs: 2OG [mitochondrial matrix] + L-Lys [mitochondrial matrix] + NADPH [mitochondrial matrix]
Outputs: H2O + NADP+ [mitochondrial matrix] + SACN [mitochondrial matrix]
Catalyst: GSCOC_T00013300001 [mitochondrion], saccharopine dehydrogenase (NADP+, L-lysine-forming) activity (EC 1.5.1.8)
Where:
  2OG = 2-oxoglutarate(2-)
  L-Lys = L-lysinium(1+)
  SACN = L-saccharopinate(1-)

2. Saccharopine ---> 2-aminoadipate-6-semialdehyde
Inputs: H2O + SACN [plastid] + NAD+ [plastid stroma]
Outputs: 2-aminoadipate-6-semialdehyde [plastid] + L-Glu [plastid stroma] + NADH [plastid stroma]
Catalyst: GSCOC_T00019307001 [plastid], saccharopine dehydrogenase (NAD+, L-glutamate-forming) activity (EC 1.5.1.9)
Where:
  2-aminoadipate-6-semialdehyde = allysine
  L-Glu = L-glutamate(1-)

3. 2-aminoadipate-6-semialdehyde + NAD + H2O ---> alpha-aminoadipate + NADH
Inputs: H2O + 2-aminoadipate-6-semialdehyde [mitochondrial matrix] + NAD+ [mitochondrial matrix]
Outputs: alpha-aminoadipate [mitochondrial matrix] + NADH [mitochondrial matrix]
Catalyst: GSCOC_T00000778001 [mitochondrial matrix], L-aminoadipate-semialdehyde dehydrogenase [NAD(P)+] activity (EC 1.2.1.31)
Where:
  alpha-aminoadipate = 2-aminoadipic acid

4. 2-ketoadipate + lipoamide ---> S-glutaryldihydroliopamide + CO2
Inputs: 2-OA + LIPAM
Outputs: S-glutaryldihydrolipoamide + CO2
Location: mitochondrial matrix
Catalyst: GSCOC_T00029823001, oxoglutarate dehydrogenase (succinyl-transferring) activity (EC 1.2.4.2)
Where:
  2-OA = 2-oxoadipate(2-)
  LIPAM = lipoamide
  S-glutaryldihydrolipoamide = S(8)-glutaryldihydrolipoamide

Participating genes (4): GSCOC_T00000778001, GSCOC_T00013300001, GSCOC_T00019307001, GSCOC_T00029823001